Propanoate degradation in Candidatus Planktophila limnetica

Class: Organic acid metabolism. Proteins placed by automatic annotation (unreviewed entries).

Member: aconitate hydratase (EC 4.2.1.3). Genes: PHILAsVB114_02765 (A0A249LF70)
  citrate = D-threo-isocitrate [RHEA:10336]
Member: 3-isopropylmalate dehydratase (EC 4.2.1.33). Genes: leuC (PHILAsVB114_02555, A0A249LEQ5)
  (2R,3S)-3-isopropylmalate = (2S)-2-isopropylmalate [RHEA:32287]
